Membrane Lipid Metabolism in Desulfurispora thermophila DSM 16022
Subsystem of EMBL GEMs Desulfurispora thermophila DSM 16022, a genome-scale metabolic model of Desulfurispora thermophila DSM 16022. It holds 53 reactions and 23 genes.
The model file names no subsystems; reactions are grouped by the subsystem or pathway that their identifiers have in BiGG, VMH, KEGG or MetaCyc, so a group may be only a fragment of its pathway.

1. Acyl-CoA dehydrogenase (butanoyl-CoA), EC 1.3.99.3
   Butanoyl-CoA + Flavin adenine dinucleotide oxidized <-> Crotonoyl-CoA + Flavin adenine dinucleotide reduced  (cytosol)
   Genes: WP_018084735.1 or WP_018085249.1 or WP_018085253.1 or WP_051070578.1

2. 3-hydroxyacyl-CoA dehydratase (3-hydroxybutanoyl-CoA), EC 4.2.1.55
   (S)-3-Hydroxybutanoyl-CoA <-> Crotonoyl-CoA + H2O  (cytosol)
   Genes: WP_018085066.1 or WP_018085759.1 or WP_083906146.1

3. Acyl-CoA dehydrogenase (hexanoyl-CoA), EC 1.3.99.3
   Flavin adenine dinucleotide oxidized + Hexanoyl-CoA (n-C6:0CoA) <-> Flavin adenine dinucleotide reduced + Trans-Hex-2-enoyl-CoA  (cytosol)
   Genes: WP_018084735.1 or WP_018085249.1 or WP_018085253.1 or WP_051070578.1

4. 3-hydroxyacyl-CoA dehydratase (3-hydroxyhexanoyl-CoA), EC 4.2.1.74
   (S)-3-Hydroxyhexanoyl-CoA <-> H2O + Trans-Hex-2-enoyl-CoA  (cytosol)
   Genes: WP_018085066.1 or WP_018085251.1 or WP_018085759.1 or WP_018086804.1 or WP_083906146.1

5. Acyl-CoA dehydrogenase (octanoyl-CoA), EC 1.3.99.3
   Flavin adenine dinucleotide oxidized + Octanoyl-CoA (n-C8:0CoA) <-> Flavin adenine dinucleotide reduced + Trans-Oct-2-enoyl-CoA  (cytosol)
   Genes: WP_018084735.1 or WP_018085249.1 or WP_018085253.1 or WP_051070578.1

6. 3-hydroxyacyl-CoA dehydratase (3-hydroxyoctanoyl-CoA), EC 4.2.1.74
   (S)-3-Hydroxyoctanoyl-CoA <-> H2O + Trans-Oct-2-enoyl-CoA  (cytosol)
   Genes: WP_018085066.1 or WP_018085251.1 or WP_018085759.1 or WP_018086804.1 or WP_083906146.1

7. Acyl-CoA dehydrogenase (dodecanoyl-CoA), EC 1.3.99.3
   Dodecanoyl-CoA (n-C12:0CoA) + Flavin adenine dinucleotide oxidized -> Trans-Dodec-2-enoyl-CoA + Flavin adenine dinucleotide reduced  (cytosol)
   Genes: WP_018084735.1 or WP_018085249.1 or WP_018085253.1 or WP_051070578.1

8. 3-hydroxyacyl-CoA dehydratase (3-hydroxydodecanoyl-CoA), EC 4.2.1.74
   (S)-3-Hydroxydodecanoyl-CoA <-> Trans-Dodec-2-enoyl-CoA + H2O  (cytosol)
   Genes: WP_018085066.1 or WP_018085759.1 or WP_083906146.1

9. Acyl-CoA dehydrogenase (tetradecanoyl-CoA), EC 1.3.99.3
   Flavin adenine dinucleotide oxidized + Tetradecanoyl-CoA (n-C14:0CoA) <-> Flavin adenine dinucleotide reduced + Trans-Tetradec-2-enoyl-CoA  (cytosol)
   Genes: WP_018084735.1 or WP_018085249.1 or WP_018085253.1 or WP_051070578.1

10. 3-cis-2-trans-enoyl-CoA isomerase, EC 5.3.3.8
   Tetradecenoyl-CoA (n-C14:1CoA) <-> Trans-Tetradec-2-enoyl-CoA  (cytosol)
   Genes: WP_018085066.1 or WP_018085759.1 or WP_083905962.1 or WP_083906146.1

11. 3-hydroxyacyl-CoA dehydratase (3-hydroxytetradecanoyl-CoA), EC 4.2.1.74
   (S)-3-Hydroxytetradecanoyl-CoA <-> H2O + Trans-Tetradec-2-enoyl-CoA  (cytosol)
   Genes: WP_018085066.1 or WP_018085251.1 or WP_018085759.1 or WP_018086804.1 or WP_083906146.1

12. Acyl-CoA dehydrogenase (octadecanoyl-CoA)
   Flavin adenine dinucleotide oxidized + Stearoyl-CoA (n-C18:0CoA) <-> Flavin adenine dinucleotide reduced + Trans-Octadec-2-enoyl-CoA  (cytosol)
   Genes: WP_018084735.1 or WP_018085249.1 or WP_018085253.1 or WP_051070578.1

13. 3-cis-2-trans-enoyl-CoA isomerase, EC 5.3.3.8
   Octadecenoyl-CoA (n-C18:1CoA) <-> Trans-Octadec-2-enoyl-CoA  (cytosol)
   Genes: WP_018085066.1 or WP_018085759.1 or WP_083905962.1 or WP_083906146.1

14. 3-hydroxyacyl-CoA dehydratase (3-hydroxyoctadecanoyl-CoA), EC 4.2.1.134
   (S)-3-Hydroxyoctadecanoyl-CoA <-> H2O + Trans-Octadec-2-enoyl-CoA  (cytosol)
   Genes: WP_018085066.1 or WP_018085759.1 or WP_083906146.1

15. 3-cis-2-trans-enoyl-CoA isomerase, EC 5.3.3.8
   Hexadecenoyl-CoA (n-C16:1CoA) <-> Trans-Hexadec-2-enoyl-CoA  (cytosol)
   Genes: WP_018085066.1 or WP_018085759.1 or WP_083905962.1 or WP_083906146.1

16. Acyl-CoA dehydrogenase (hexadecanoyl-CoA), EC 1.3.99.3
   Flavin adenine dinucleotide oxidized + Palmitoyl-CoA (n-C16:0CoA) <-> Flavin adenine dinucleotide reduced + Trans-Hexadec-2-enoyl-CoA  (cytosol)
   Genes: WP_018084735.1 or WP_018085249.1 or WP_018085253.1 or WP_051070578.1

17. 3-hydroxyacyl-CoA dehydratase (3-hydroxyhexadecanoyl-CoA), EC 4.2.1.74
   (S)-3-Hydroxyhexadecanoyl-CoA <-> H2O + Trans-Hexadec-2-enoyl-CoA  (cytosol)
   Genes: WP_018085066.1 or WP_018085251.1 or WP_018085759.1 or WP_018086804.1 or WP_083906146.1

18. Phosphatidic acid synthase (Ecoli)
   Glycerol 3-phosphate + 0.14 Cis-hexadec-9-enoyl-[acyl-carrier protein] (n-C16:1) + 0.04 Myristoyl-ACP (n-C14:0ACP) + Cis-octadec-11-enoyl-[acyl-carrier protein] (n-C18:1) + 0.72 Palmitoyl-ACP (n-C16:0ACP) + 0.1 Cis-tetradec-7-enoyl-[acyl-carrier protein] (n-C14:1) -> 2 Acyl carrier protein + 0.02 Phosphatidate (E.coli)  (cytosol)

19. Acetyl-CoA ACP transacylase, EC 2.3.1.86
   Acyl carrier protein + Acetyl-CoA <-> Acetyl-ACP + Coenzyme A  (cytosol)
   Genes: WP_018084857.1 or WP_018084862.1

20. Beta-ketoacyl-ACP synthase, EC 2.3.1.86
   Acetyl-ACP + H+ + Malonyl-[acyl-carrier protein] -> Acyl carrier protein + Acetoacetyl-ACP + CO2  (cytosol)
   Genes: WP_018084857.1 or WP_018084862.1

21. Malonyl-CoA-ACP transacylase, EC 2.3.1.86
   Acyl carrier protein + Malonyl-CoA <-> Coenzyme A + Malonyl-[acyl-carrier protein]  (cytosol)
   Genes: WP_018084859.1 or (WP_018084859.1 and WP_018084861.1)

22. Beta-ketoacyl-ACP synthase (2), EC 2.3.1.180
   Acetyl-CoA + H+ + Malonyl-[acyl-carrier protein] -> Acetoacetyl-ACP + CO2 + Coenzyme A  (cytosol)
   Genes: WP_018084857.1 or WP_018084862.1

23. Malonyl-ACP decarboxylase, EC 4.1.1.87
   H+ + Malonyl-[acyl-carrier protein] -> Acetyl-ACP + CO2  (cytosol)
   Genes: WP_018084857.1 or WP_018084862.1

24. CDP-Diacylglycerol synthetase (Ecoli)
   CTP + H+ + 0.02 Phosphatidate (E.coli) <-> Diphosphate + 0.02 CDPdiacylglycerol (E coli)  (cytosol)

25. Phosphatidylserine syntase (Ecoli)
   L-Serine + 0.02 CDPdiacylglycerol (E coli) <-> CMP + H+ + 0.02 Phosphatidylserine (Ecoli)  (cytosol)

26. Phosphatidylserine decarboxylase (Ecoli), EC 4.1.1.65
   H+ + 0.02 Phosphatidylserine (Ecoli) -> CO2 + 0.02 Phosphatidylethanolamine (ecoli)  (cytosol)

27. Acetyl-CoA C-acetyltransferase, EC 2.3.1.9
   2 Acetyl-CoA <-> Acetoacetyl-CoA + Coenzyme A  (cytosol)
   Genes: WP_018084872.1 or WP_018085258.1 or WP_018085827.1 or WP_026176753.1

28. 3-hydroxyacyl-CoA dehydrogenase (acetoacetyl-CoA), EC 1.1.1.35
   Acetoacetyl-CoA + H+ + Nicotinamide adenine dinucleotide - reduced <-> (S)-3-Hydroxybutanoyl-CoA + Nicotinamide adenine dinucleotide  (cytosol)
   Genes: WP_018084871.1 or WP_018086915.1 or WP_033376924.1

29. 3-hydroxyacyl-CoA dehydrogenase (acetoacetyl-CoA), EC 1.1.1.35
   (S)-3-Hydroxybutanoyl-CoA + Nicotinamide adenine dinucleotide -> Acetoacetyl-CoA + H+ + Nicotinamide adenine dinucleotide - reduced  (cytosol)
   Genes: WP_083905962.1

30. Acetyl-CoA C-acyltransferase (butanoyl-CoA) (r), EC 2.3.1.9
   Acetyl-CoA + Butanoyl-CoA <-> 3-Oxohexanoyl-CoA + Coenzyme A  (cytosol)
   Genes: WP_018084506.1 or WP_018084872.1 or WP_026176753.1

31. 3-hydroxyacyl-CoA dehydrogenase (3-oxohexanoyl-CoA), EC 1.1.1.35
   3-Oxohexanoyl-CoA + H+ + Nicotinamide adenine dinucleotide - reduced <-> (S)-3-Hydroxyhexanoyl-CoA + Nicotinamide adenine dinucleotide  (cytosol)
   Genes: WP_018084507.1 or WP_018084871.1 or WP_018086915.1 or WP_033376924.1

32. 3-hydroxyacyl-CoA dehydrogenase (3-oxohexanoyl-CoA), EC 1.1.1.35
   (S)-3-Hydroxyhexanoyl-CoA + Nicotinamide adenine dinucleotide -> 3-Oxohexanoyl-CoA + H+ + Nicotinamide adenine dinucleotide - reduced  (cytosol)
   Genes: WP_083905962.1

33. Acetyl-CoA C-acyltransferase (hexanoyl-CoA) (r), EC 2.3.1.9
   Acetyl-CoA + Hexanoyl-CoA (n-C6:0CoA) <-> 3-Oxooctanoyl-CoA + Coenzyme A  (cytosol)
   Genes: WP_018084506.1 or WP_018084872.1

34. 3-hydroxyacyl-CoA dehydrogenase (3-oxooctanoyl-CoA), EC 1.1.1.35
   3-Oxooctanoyl-CoA + H+ + Nicotinamide adenine dinucleotide - reduced <-> (S)-3-Hydroxyoctanoyl-CoA + Nicotinamide adenine dinucleotide  (cytosol)
   Genes: WP_018084507.1 or WP_018084871.1 or WP_018086915.1 or WP_033376924.1

35. 3-hydroxyacyl-CoA dehydrogenase (3-oxooctanoyl-CoA), EC 1.1.1.35
   (S)-3-Hydroxyoctanoyl-CoA + Nicotinamide adenine dinucleotide -> 3-Oxooctanoyl-CoA + H+ + Nicotinamide adenine dinucleotide - reduced  (cytosol)
   Genes: WP_083905962.1

36. Acetyl-CoA C-acyltransferase (octanoyl-CoA) (r), EC 2.3.1.9
   Acetyl-CoA + Octanoyl-CoA (n-C8:0CoA) <-> 3-Oxodecanoyl-CoA + Coenzyme A  (cytosol)
   Genes: WP_018084506.1 or WP_018084872.1

37. 3-hydroxyacyl-CoA dehydrogenase (3-oxodecanoyl-CoA), EC 1.1.1.35
   3-Oxodecanoyl-CoA + H+ + Nicotinamide adenine dinucleotide - reduced <-> (S)-3-Hydroxydecanoyl-CoA + Nicotinamide adenine dinucleotide  (cytosol)
   Genes: WP_018084507.1 or WP_018084871.1 or WP_018086915.1 or WP_033376924.1

38. 3-hydroxyacyl-CoA dehydratase (3-hydroxydecanoyl-CoA), EC 4.2.1.74
   (S)-3-Hydroxydecanoyl-CoA <-> Trans-Dec-2-enoyl-CoA + H2O  (cytosol)
   Genes: WP_018085066.1 or WP_018085251.1 or WP_018085759.1 or WP_018086804.1 or WP_083906146.1

39. Acyl-CoA dehydrogenase (decanoyl-CoA), EC 1.3.99.3
   Decanoyl-CoA (n-C10:0CoA) + Flavin adenine dinucleotide oxidized <-> Trans-Dec-2-enoyl-CoA + Flavin adenine dinucleotide reduced  (cytosol)
   Genes: WP_018084735.1 or WP_018085249.1 or WP_018085253.1 or WP_051070578.1

40. 3-hydroxyacyl-CoA dehydrogenase (3-oxodecanoyl-CoA), EC 1.1.1.35
   (S)-3-Hydroxydecanoyl-CoA + Nicotinamide adenine dinucleotide -> 3-Oxodecanoyl-CoA + H+ + Nicotinamide adenine dinucleotide - reduced  (cytosol)
   Genes: WP_083905962.1

41. Acetyl-CoA C-acyltransferase (decanoyl-CoA) (r), EC 2.3.1.9
   3-Oxododecanoyl-CoA + Coenzyme A -> Acetyl-CoA + Decanoyl-CoA (n-C10:0CoA)  (cytosol)
   Genes: WP_018084872.1

42. Acetyl-CoA C-acyltransferase (dodecanoyl-CoA) (r), EC 2.3.1.9
   Acetyl-CoA + Dodecanoyl-CoA (n-C12:0CoA) <-> 3-Oxotetradecanoyl-CoA + Coenzyme A  (cytosol)
   Genes: WP_018084872.1

43. 3-hydroxyacyl-CoA dehydrogenase (3-oxotetradecanoyl-CoA), EC 1.1.1.35
   3-Oxotetradecanoyl-CoA + H+ + Nicotinamide adenine dinucleotide - reduced <-> (S)-3-Hydroxytetradecanoyl-CoA + Nicotinamide adenine dinucleotide  (cytosol)
   Genes: WP_018084507.1 or WP_018084871.1 or WP_018086915.1 or WP_033376924.1

44. 3-hydroxyacyl-CoA dehydrogenase (3-oxotetradecanoyl-CoA), EC 1.1.1.35
   (S)-3-Hydroxytetradecanoyl-CoA + Nicotinamide adenine dinucleotide -> 3-Oxotetradecanoyl-CoA + H+ + Nicotinamide adenine dinucleotide - reduced  (cytosol)
   Genes: WP_083905962.1

45. Acetyl-CoA C-acyltransferase (tetradecanoyl-CoA) (r), EC 2.3.1.9
   Acetyl-CoA + Tetradecanoyl-CoA (n-C14:0CoA) <-> 3-Oxohexadecanoyl-CoA + Coenzyme A  (cytosol)
   Genes: WP_018084506.1 or WP_018084872.1

46. 3-hydroxyacyl-CoA dehydrogenase (3-oxohexadecanoyl-CoA), EC 1.1.1.35
   3-Oxohexadecanoyl-CoA + H+ + Nicotinamide adenine dinucleotide - reduced <-> (S)-3-Hydroxyhexadecanoyl-CoA + Nicotinamide adenine dinucleotide  (cytosol)
   Genes: WP_018084507.1 or WP_018084871.1 or WP_018086915.1 or WP_033376924.1

47. 3-hydroxyacyl-CoA dehydrogenase (3-oxohexadecanoyl-CoA), EC 1.1.1.35
   (S)-3-Hydroxyhexadecanoyl-CoA + Nicotinamide adenine dinucleotide -> 3-Oxohexadecanoyl-CoA + H+ + Nicotinamide adenine dinucleotide - reduced  (cytosol)
   Genes: WP_083905962.1

48. Acetyl-CoA acyltransferase (hexadecanoyl-CoA), (r)
   3-Oxooctadecanoyl-CoA + Coenzyme A <-> Acetyl-CoA + Palmitoyl-CoA (n-C16:0CoA)  (cytosol)
   Genes: WP_018084872.1

49. Acetyl-CoA carboxylase, EC 6.4.1.2
   Acetyl-CoA + ATP + Bicarbonate -> ADP + H+ + Malonyl-CoA + Phosphate  (cytosol)

50. 3-hydroxyacyl-CoA dehydrogenase (3-oxododecanoyl-CoA), EC 1.1.1.35
   3-Oxododecanoyl-CoA + H+ + Nicotinamide adenine dinucleotide - reduced <-> (S)-3-Hydroxydodecanoyl-CoA + Nicotinamide adenine dinucleotide  (cytosol)
   Genes: WP_018084507.1 or WP_018084871.1 or WP_018086915.1 or WP_033376924.1

51. 3-hydroxyacyl-CoA dehydrogenase (3-oxododecanoyl-CoA), EC 1.1.1.35
   (S)-3-Hydroxydodecanoyl-CoA + Nicotinamide adenine dinucleotide -> 3-Oxododecanoyl-CoA + H+ + Nicotinamide adenine dinucleotide - reduced  (cytosol)
   Genes: WP_083905962.1

52. 3-hydroxyacyl-CoA dehydrogenase (3-oxooctadecanoyl-CoA), peroxisomal, EC 1.1.1.35
   3-Oxooctadecanoyl-CoA + H+ + Nicotinamide adenine dinucleotide - reduced <-> (S)-3-Hydroxyoctadecanoyl-CoA + Nicotinamide adenine dinucleotide  (cytosol)
   Genes: WP_018084871.1 or WP_018086915.1 or WP_033376924.1

53. 3-hydroxyacyl-CoA dehydrogenase (3-oxooctadecanoyl-CoA), EC 1.1.1.35
   (S)-3-Hydroxyoctadecanoyl-CoA + Nicotinamide adenine dinucleotide -> 3-Oxooctadecanoyl-CoA + H+ + Nicotinamide adenine dinucleotide - reduced  (cytosol)
   Genes: WP_083905962.1

Genes: WP_018084872.1, WP_018085258.1, WP_018085827.1, WP_026176753.1, WP_018084506.1, WP_018084735.1, WP_018085249.1, WP_018085253.1, WP_051070578.1, WP_018084857.1, WP_018084862.1, WP_018085066.1, WP_018085759.1, WP_083905962.1, WP_083906146.1, WP_018085251.1, WP_018086804.1, WP_018084871.1, WP_018086915.1, WP_033376924.1, WP_018084507.1, WP_018084859.1, WP_018084861.1